Pathway: Glyoxylate and dicarboxylate metabolism - Puntigrus tetrazona (Sumatra barb)
KEGG pathway ptet00630
Organism: Puntigrus tetrazona (Sumatra barb) (Eukaryotes > Animals > Fishes > Cypriniformes)
Genes are placed on KEGG's reference pathway by orthology. The organism may not use every step.
Class: Metabolism > Carbohydrate metabolism

Propanoyl-CoA metabolism, propanoyl-CoA => succinyl-CoA (module M00741, complete in this genome):
(1) Propanoyl-CoA => (S)-Methylmalonyl-CoA. ATP + Propanoyl-CoA + HCO3- <=> ADP + Orthophosphate + (S)-Methylmalonyl-CoA (R01859, EC 6.4.1.3). Catalysed by propionyl-CoA carboxylase alpha subunit: pcca (122345719); propionyl-CoA carboxylase beta subunit: pccb (122361816).
(2) (S)-Methylmalonyl-CoA => (R)-Methylmalonyl-CoA. (R)-Methylmalonyl-CoA <=> (S)-Methylmalonyl-CoA (R02765, EC 5.1.99.1). Catalysed by methylmalonyl-CoA/ethylmalonyl-CoA epimerase: mcee (122347862), 122349504.
(3) (R)-Methylmalonyl-CoA <=> Succinyl-CoA (R00833, EC 5.4.99.2). Catalysed by methylmalonyl-CoA mutase: mmut (122324919).

Photorespiration (module M00532, partly present):
(1) D-Ribulose 1,5-bisphosphate => 2-Phosphoglycolate + 3-Phospho-D-glycerate. Reaction R03140. No gene is listed for this step.
(2) 2-Phosphoglycolate => Glycolate. 2-Phosphoglycolate + H2O <=> Glycolate + Orthophosphate (R01334, EC 3.1.3.18). Catalysed by phosphoglycolate phosphatase: pgp (122355067).
(3) Glycolate + Oxygen <=> Glyoxylate + Hydrogen peroxide (R00475, EC 1.1.3.15). Catalysed by (S)-2-hydroxy-acid oxidase: hao1 (122334383), hao2 (122351772).
(4) Hydrogen peroxide => Oxygen. 2 Hydrogen peroxide <=> Oxygen + 2 H2O (R00009, EC 1.11.1.6). Catalysed by catalase: cat (122330648).
(5) From the product of step 3: Glyoxylate + L-Glutamate => 2-Oxoglutarate + Glycine. Glycine + 2-Oxoglutarate <=> Glyoxylate + L-Glutamate (R00372, EC 2.6.1.44). Catalysed by alanine-glyoxylate transaminase / (R)-3-amino-2-methylpropionate-pyruvate transaminase: agxt2 (122326297); alanine-glyoxylate transaminase / serine-glyoxylate transaminase / serine-pyruvate transaminase: agxtb (122324960), agxta (122346614).
- Alternative to step 5: Glyoxylate => Glycine. L-Alanine + Glyoxylate <=> Pyruvate + Glycine (R00369, EC 2.6.1.44). Catalysed by alanine-glyoxylate transaminase / (R)-3-amino-2-methylpropionate-pyruvate transaminase: agxt2; alanine-glyoxylate transaminase / serine-glyoxylate transaminase / serine-pyruvate transaminase: agxtb, agxta.
(6) Glycine => L-Serine. 5,10-Methylenetetrahydrofolate + Glycine + H2O <=> Tetrahydrofolate + L-Serine (R00945, EC 2.1.2.1). Catalysed by glycine hydroxymethyltransferase: shmt2 (122334324), shmt1 (122336365).
(7) L-Serine + Glyoxylate <=> Hydroxypyruvate + Glycine (R00588, EC 2.6.1.45). Catalysed by alanine-glyoxylate transaminase / serine-glyoxylate transaminase / serine-pyruvate transaminase: agxtb, agxta.
(8) Hydroxypyruvate => D-Glycerate. D-Glycerate + NAD+ <=> Hydroxypyruvate + NADH + H+ (R01388, EC 1.1.1.81). Catalysed by glyoxylate/hydroxypyruvate reductase: grhprb (122352507), grhpra (122357631). Alternatively: D-Glycerate + NADP+ <=> Hydroxypyruvate + NADPH + H+ (R01392, EC 1.1.1.79, 1.1.1.81). Catalysed by glyoxylate/hydroxypyruvate reductase: grhprb, grhpra.
(9) D-Glycerate => 3-Phospho-D-glycerate. Reaction R01514. No gene is listed for this step.
(10) From the product of step 7: Glycine => Ammonia. Glycine + Tetrahydrofolate + NAD+ <=> 5,10-Methylenetetrahydrofolate + Ammonia + CO2 + NADH + H+ (R01221, EC 1.4.1.27). Catalysed by glycine cleavage system P protein (glycine dehydrogenase): gldc (122345283); dihydrolipoyl dehydrogenase: dldh (122331108); glycine cleavage system T protein (aminomethyltransferase): amt (122350396); glycine cleavage system H protein: gcsha (122323164), gcshb (122348734).

Glyoxylate cycle (module M00012, partly present):
(1) Acetyl-CoA + Oxaloacetate <=> Citrate. Citrate + CoA <=> Acetyl-CoA + H2O + Oxaloacetate (R00351, EC 2.3.3.1). Catalysed by citrate synthase: cs (122328515).
(2) Citrate <=> cis-Aconitate. Citrate <=> cis-Aconitate + H2O (R01325, EC 4.2.1.3). Catalysed by aconitate hydratase: aco1 (122348365), aco2 (122355702).
(3) cis-Aconitate <=> Isocitrate. Isocitrate <=> cis-Aconitate + H2O (R01900, EC 4.2.1.3). Catalysed by aconitate hydratase: aco1, aco2.
(4) Isocitrate => Glyoxylate. Reaction R00479. No gene is listed for this step.
(5) Acetyl-CoA + Glyoxylate => (S)-Malate. Reaction R00472 or R00473 then R10612. No gene is listed for this step.
(6) (S)-Malate <=> Oxaloacetate. (S)-Malate + NAD+ <=> Oxaloacetate + NADH + H+ (R00342, EC 1.1.1.37). Catalysed by malate dehydrogenase: mdh1aa (122345657), mdh1ab (122361410); malate dehydrogenase: mdh2 (122353157).

Further reactions:
- Acetyl-CoA => Acetoacetyl-CoA. 2 Acetyl-CoA <=> CoA + Acetoacetyl-CoA (R00238, EC 2.3.1.9). Catalysed by acetyl-CoA C-acetyltransferase: acat2 (122324307), acat1 (122331821).
- (2S)-Ethylmalonyl-CoA <=> (2R)-Ethylmalonyl-CoA (R09979, EC 5.1.99.1). Catalysed by methylmalonyl-CoA/ethylmalonyl-CoA epimerase: mcee, 122349504.
- Glycolate <=> Glyoxylate. Glycolate + NADP+ <=> Glyoxylate + NADPH + H+ (R00465, EC 1.1.1.79). Catalysed by glyoxylate/hydroxypyruvate reductase: grhprb, grhpra.
- L-Glutamate => L-Glutamine. ATP + L-Glutamate + Ammonia <=> ADP + Orthophosphate + L-Glutamine (R00253, EC 6.3.1.2). Catalysed by glutamine synthetase: glula (122324425), 122326669, glulb (122347213).
- Hydroxypyruvate <=> 2-Hydroxy-3-oxopropanoate (R01394, EC 5.3.1.22). Catalysed by hydroxypyruvate isomerase: hyi (122346590).
- D-Glycerate => 2-Phospho-D-glycerate. D-Glycerate + ATP <=> 2-Phospho-D-glycerate + ADP (R08572, EC 2.7.1.165). Catalysed by glycerate 2-kinase: glyctk (122347015).
- Acetate => Acetyl-CoA. ATP + Acetate + CoA <=> AMP + Diphosphate + Acetyl-CoA (R00235, EC 6.2.1.1). Catalysed by acetyl-CoA synthetase: acss2 (122328995), acss2l (122335645), acss1 (122361908).
- 4-Hydroxy-2-oxoglutarate <=> Pyruvate + Glyoxylate (R00470, EC 4.1.3.16). Catalysed by 4-hydroxy-2-oxoglutarate aldolase: hoga1 (122327069).
- N-Formylderivatives => Formate. L-Formylkynurenine + H2O <=> Formate + L-Kynurenine (R01959, EC 3.5.1.9). Catalysed by arylformamidase: afmid (122353943).

Modules complete in this genome:
- Propanoyl-CoA metabolism, propanoyl-CoA => succinyl-CoA (M00741)
- Glycine cleavage system (M00621)
